L-threonine biosynthesis in Actinomadura madurae

Class: Amino-acid biosynthesis. Proteins placed by automatic annotation (unreviewed entries).

Sub-pathway: L-threonine from L-aspartate
Step 1 of 5: aspartate kinase (EC 2.7.2.4). Genes: SAMN04489713_121104 (A0A1I5VF93)
  L-aspartate + ATP = 4-phospho-L-aspartate + ADP [RHEA:23776]
Step 2 of 5: aspartate-semialdehyde dehydrogenase (EC 1.2.1.11). Genes: asd (SAMN04489713_11850, A0A1I5TNJ8), SAMN04489713_121103 (A0A1I5VEI6)
  L-aspartate 4-semialdehyde + phosphate + NADP(+) = 4-phospho-L-aspartate + NADPH + H(+) [RHEA:24284]
Step 3 of 5: homoserine dehydrogenase (EC 1.1.1.3). Genes: SAMN04489713_12663 (A0A1I5XC74)
  L-homoserine + NAD(+) = L-aspartate 4-semialdehyde + NADH + H(+) [RHEA:15757]
  L-homoserine + NADP(+) = L-aspartate 4-semialdehyde + NADPH + H(+) [RHEA:15761]
Step 4 of 5: homoserine kinase (EC 2.7.1.39). Genes: thrB (SAMN04489713_12665, A0A1I5XC29)
  L-homoserine + ATP = O-phospho-L-homoserine + ADP + H(+) [RHEA:13985]
Step 5 of 5: threonine synthase (EC 4.2.3.1). Genes: SAMN04489713_12664 (A0A1I5XC05)
  O-phospho-L-homoserine + H2O = L-threonine + phosphate [RHEA:10840]
